A KEGG organism pathway
Organism: Acidihalobacter prosperus (Prokaryotes > Bacteria > other Gammaproteobacteria > Acidihalobacter)
The steps and any description are KEGG's general ones. This genome's genes are matched to them by orthology.

Reactions
* 1-Acyl-sn-glycerol 3-phosphate => Phosphatidate. Phosphatidate + CoA <=> 1-Acyl-sn-glycerol 3-phosphate + Acyl-CoA (R02241, EC 2.3.1.51). Catalysed by 1-acyl-sn-glycerol-3-phosphate acyltransferase: BI364_16100.
* Glycerol => sn-Glycerol 3-phosphate. ATP + Glycerol <=> ADP + sn-Glycerol 3-phosphate (R00847, EC 2.7.1.30). Catalysed by glycerol kinase: BI364_07880.
* Acyl phosphate + sn-Glycerol 3-phosphate => 1-Acyl-sn-glycerol 3-phosphate. Acyl phosphate + sn-Glycerol 3-phosphate <=> 1-Acyl-sn-glycerol 3-phosphate + Orthophosphate (R12241, EC 2.3.1.275). Catalysed by acyl phosphate:glycerol-3-phosphate acyltransferase: BI364_01000.
* 1,2-Diacyl-sn-glycerol => Phosphatidate. ATP + 1,2-Diacyl-sn-glycerol <=> ADP + Phosphatidate (R02240, EC 2.7.1.107). Catalysed by diacylglycerol kinase (ATP): BI364_03300, BI364_14865.
* 1,2-Diacyl-sn-glycerol => 1,2-Diacyl-3-alpha-D-glucosyl-sn-glycerol. UDP-glucose + 1,2-Diacyl-sn-glycerol <=> UDP + 1,2-Diacyl-3-alpha-D-glucosyl-sn-glycerol (R10850, EC 2.4.1.337). Catalysed by 1,2-diacylglycerol 3-alpha-glucosyltransferase: BI364_11120.
* D-Glycerate => 2-Phospho-D-glycerate. D-Glycerate + ATP <=> 2-Phospho-D-glycerate + ADP (R08572, EC 2.7.1.165). Catalysed by glycerate 2-kinase: BI364_05485.
* Glycerol <=> D-Glyceraldehyde. Glycerol + NADP+ <=> D-Glyceraldehyde + NADPH + H+ (R01041, EC 1.1.1.2). Catalysed by alcohol dehydrogenase (NADP+): BI364_06125.
* Acyl-[acyl-carrier protein] => Acyl phosphate. Acyl-[acyl-carrier protein] + Orthophosphate <=> Acyl phosphate + Acyl-carrier protein (R12240, EC 2.3.1.274). Catalysed by phosphate acyltransferase: BI364_08485.

Name of this pathway: Glycerolipid metabolism - Acidihalobacter prosperus
KEGG pathway aprs00561
Class: Metabolism > Lipid metabolism
